L-phenylalanine biosynthesis in Candidatus Planktophila limnetica

Class: Amino-acid biosynthesis. Proteins placed by automatic annotation (unreviewed entries).

Sub-pathway: phenylpyruvate from prephenate
Step 1 of 1: prephenate dehydratase (EC 4.2.1.51). Genes: PHILAsVB114_00085 (A0A249LDS3)
  prephenate + H(+) = 3-phenylpyruvate + CO2 + H2O [RHEA:21648]
